MapMan bin: Phytohormone action > signalling peptides > NCRP (non-cysteine-rich-peptide) category > GLV/RGF/CLEL-peptide activity > RGF-peptide receptor (RGFR)
Species: Carica papaya
Database: MapMan bin assignment (PLAZA 5.0)
Identifier: 11.10.1.8.2
Parent bin: Phytohormone action > signalling peptides > NCRP (non-cysteine-rich-peptide) category > GLV/RGF/CLEL-peptide activity

Genes assigned to this bin (6):
Cpa.g.sc12.102 Cpa.g.sc153.18 Cpa.g.sc26.113 Cpa.g.sc49.49 Cpa.g.sc59.90 Cpa.g.sc8.186
